Organism: Musa acuminata
Source: BananaCyc enzyme list, placed on PMN pathways by enzyme name (computationally predicted pathway/genome database)

Reaction steps:
1. H+ + antheraxanthin + L-ascorbate => zeaxanthin + dehydroascorbate + H2O (EC 1.10.99.3)
   enzyme: violaxanthin de-epoxidase, encoded by MA06_G22010, MA06_G22020, MA08_G26920
   follows step 2
2. zeaxanthin + 2 reduced ferredoxin [iron-sulfur] cluster + 2 H+ + dioxygen => antheraxanthin + 2 oxidized ferredoxin [iron-sulfur] cluster + H2O (EC 1.14.13.90)
   enzyme: zeaxanthin epoxidase, encoded by MA05_G28830, MA02_G00440, MA04_G00620, MA07_G20270
3. H+ + violaxanthin + L-ascorbate => antheraxanthin + dehydroascorbate + H2O (EC 1.10.99.3)
   enzyme: violaxanthin de-epoxidase, encoded by MA06_G22010, MA06_G22020, MA08_G26920
   follows step 4
4. antheraxanthin + 2 reduced ferredoxin [iron-sulfur] cluster + 2 H+ + dioxygen => violaxanthin + 2 oxidized ferredoxin [iron-sulfur] cluster + H2O (EC 1.14.13.90)
   enzyme: antheraxanthin epoxidase, encoded by MA05_G28830, MA02_G00440, MA04_G00620, MA07_G20270
   follows step 2

Genes (7): MA06_G22010, MA06_G22020, MA08_G26920, MA05_G28830, MA02_G00440, MA04_G00620, MA07_G20270

This is the pathway violaxanthin, antheraxanthin and zeaxanthin interconversion

Identifier: PWY-5945
Synonyms: xanthophyll cycle; VAZ cycle; violaxanthin, antheraxanthin and zeaxanthin cycle
Pathway class: C40 Carotenoid Biosynthesis; Metabolite Interconversion
Part of: superpathway of carotenoid biosynthesis in plants
Evidence in the reference record: computational, experimental
References: PMID 12237386

Summary (from the reference record of this pathway):
General information: Carotenoids with cyclic ends are integral constituents of plants, algae and cyanobacteria photosynthetic reaction centers. Animals, including humans, cannot synthesize carotenoids, although they are an essential source of retinoids and vitamin A. These isoprenoids pigments are lipid-soluble and are involved in a variety of functions including: protection against photooxidative stress through energy-dissipation of excess light absorbed by the antenna pigments; light-harvest for photosynthesis; the prominent lutein, as well as zeaxanthin, are involved in the reduction of cataract and macular degeneration; others are exploited as coloring agents in flowers and fruits to attract pollinators (and in industry as food colorant) and agents of seed dispersal; finally they are precursors for the plant growth hormone abscisic acid and vitamin A (for a succinct review of the applications of carotenoids, see [PMID 15012246]). Carotenoids are C40 isoprenoids which consist of eight isoprene units and can be divided in two major groups: carotene and xanthophylls. Carotenes are linear or cyclized hydrocarbons such as lycopene, α-carotene and β-carotene. Xanthophylls are oxygenated derivatives (epoxy, keto or hydroxyl groups) of carotenes; for example: lutein, zeaxanthin. The carotenoid composition varies from species to species; the concentration and composition of xanthophylls are affected by light intensity and the accumulation of specific carotenoids in fruit and flower chromoplasts is a highly, developmentally regulated process [PMID 12232210, 8485401]. Important carotenoids variations are observed during fruit ripening (for review, see [PMID 10205893]). Higher plant chloroplasts typically accumulate lutein, β-carotene, violaxanthin and neoxanthin in the thylakoid membrane-bound photosystems [PMID 1885603]. β-Carotene is generally found in the reaction center where it plays a critical photoprotective role by quenching triplet chlorophyll and singlet oxygen, and can undergo rapid degradation during photooxidation. Adjacent to the reaction centers, in the core complex proteins, β-carotene and lutein can be found [PMID 1885603, 8444169]. Finally, the surrounding antenna complexes contain xanthophylls (lutein, violaxanthin and neoxanthin) [PMID 1885603, 8444169]. In the chromoplasts of ripening fruits and flower petals, and in the chloroplasts of senescing leaves, the carotenoids are found in membranes or in oil bodies or other structures within the stroma. This pathway: The epoxidation reaction of the xanthophyll cycle consists of the conversion of zeaxanthin to antheraxanthin and violaxanthin and is carried out by the zeaxanthin epoxidase. The isolated cDNA for this enzyme from tobacco was used to identify potential epoxidases of other plants. It has been demonstrated that in Arabidopsis plants defective in osmotic stress-regulated gene induction the LOS6/ABA1 gene encodes a zeaxanthin epoxidase that functions in ABA biosynthesis [PMID 11779861].
